MapMan bin: Protein biosynthesis > ribosome biogenesis > large ribosomal subunit (LSU) > LSU processome > pre-60S ribosomal subunit nuclear assembly
Species: Cenchrus purpureus
Database: MapMan bin assignment (PLAZA 5.0)
Identifier: 17.1.2.2.1
Parent bin: Protein biosynthesis > ribosome biogenesis > large ribosomal subunit (LSU) > LSU processome
Child terms with annotated genes: Protein biosynthesis > ribosome biogenesis > large ribosomal subunit (LSU) > LSU processome > pre-60S ribosomal subunit nuclear assembly > assembly factor (SSF1) (3); Protein biosynthesis > ribosome biogenesis > large ribosomal subunit (LSU) > LSU processome > pre-60S ribosomal subunit nuclear assembly > PES-BOP1-WDR12 (PeBoW) complex (5); Protein biosynthesis > ribosome biogenesis > large ribosomal subunit (LSU) > LSU processome > pre-60S ribosomal subunit nuclear assembly > ARPF2-ARRS1 assembly complex (10); Protein biosynthesis > ribosome biogenesis > large ribosomal subunit (LSU) > LSU processome > pre-60S ribosomal subunit nuclear assembly > assembly factor (NLE) (3); Protein biosynthesis > ribosome biogenesis > large ribosomal subunit (LSU) > LSU processome > pre-60S ribosomal subunit nuclear assembly > assembly factor (RID3) (3); Protein biosynthesis > ribosome biogenesis > large ribosomal subunit (LSU) > LSU processome > pre-60S ribosomal subunit nuclear assembly > regulatory GTPase (NOG1) (6); Protein biosynthesis > ribosome biogenesis > large ribosomal subunit (LSU) > LSU processome > pre-60S ribosomal subunit nuclear assembly > regulatory GTPase (NUG2) (2); Protein biosynthesis > ribosome biogenesis > large ribosomal subunit (LSU) > LSU processome > pre-60S ribosomal subunit nuclear assembly > assembly factor (NOP4) (3); Protein biosynthesis > ribosome biogenesis > large ribosomal subunit (LSU) > LSU processome > pre-60S ribosomal subunit nuclear assembly > assembly factor (NSA1) (2); Protein biosynthesis > ribosome biogenesis > large ribosomal subunit (LSU) > LSU processome > pre-60S ribosomal subunit nuclear assembly > assembly factor (RPF1) (3); Protein biosynthesis > ribosome biogenesis > large ribosomal subunit (LSU) > LSU processome > pre-60S ribosomal subunit nuclear assembly > assembly factor (EBP2) (4); Protein biosynthesis > ribosome biogenesis > large ribosomal subunit (LSU) > LSU processome > pre-60S ribosomal subunit nuclear assembly > assembly factor (NOP16) (1); Protein biosynthesis > ribosome biogenesis > large ribosomal subunit (LSU) > LSU processome > pre-60S ribosomal subunit nuclear assembly > assembly factor (NOP15) (2); Protein biosynthesis > ribosome biogenesis > large ribosomal subunit (LSU) > LSU processome > pre-60S ribosomal subunit nuclear assembly > assembly factor (SMO4) (2); Protein biosynthesis > ribosome biogenesis > large ribosomal subunit (LSU) > LSU processome > pre-60S ribosomal subunit nuclear assembly > regulatory GTPase (NUG1/NSN1) (5)

Protein biosynthesis > ribosome biogenesis > large ribosomal subunit (LSU) > LSU processome > pre-60S ribosomal subunit nuclear assembly > assembly factor (SSF1) (3):
- GWHGAORA055915
- GWHGAORA027506
- GWHGAORA027473

Protein biosynthesis > ribosome biogenesis > large ribosomal subunit (LSU) > LSU processome > pre-60S ribosomal subunit nuclear assembly > PES-BOP1-WDR12 (PeBoW) complex (5):
GWHGAORA006360, GWHGAORA014115, GWHGAORA019302, GWHGAORA049464, GWHGAORA051340

Protein biosynthesis > ribosome biogenesis > large ribosomal subunit (LSU) > LSU processome > pre-60S ribosomal subunit nuclear assembly > ARPF2-ARRS1 assembly complex (10):
GWHGAORA003063, GWHGAORA003505, GWHGAORA016076, GWHGAORA020547, GWHGAORA038016, GWHGAORA038476, GWHGAORA050269, GWHGAORA059076, GWHGAORA063704, GWHGAORA065483

Protein biosynthesis > ribosome biogenesis > large ribosomal subunit (LSU) > LSU processome > pre-60S ribosomal subunit nuclear assembly > assembly factor (NLE) (3):
GWHGAORA054269, GWHGAORA039077, GWHGAORA004109

Protein biosynthesis > ribosome biogenesis > large ribosomal subunit (LSU) > LSU processome > pre-60S ribosomal subunit nuclear assembly > assembly factor (RID3) (3):
GWHGAORA034050 GWHGAORA040851 GWHGAORA040892

Protein biosynthesis > ribosome biogenesis > large ribosomal subunit (LSU) > LSU processome > pre-60S ribosomal subunit nuclear assembly > regulatory GTPase (NOG1) (6):
- GWHGAORA007504
- GWHGAORA016971
- GWHGAORA048312
- GWHGAORA048304
- GWHGAORA053251
- GWHGAORA043767

Protein biosynthesis > ribosome biogenesis > large ribosomal subunit (LSU) > LSU processome > pre-60S ribosomal subunit nuclear assembly > regulatory GTPase (NUG2) (2):
- GWHGAORA027554
- GWHGAORA055982

Protein biosynthesis > ribosome biogenesis > large ribosomal subunit (LSU) > LSU processome > pre-60S ribosomal subunit nuclear assembly > assembly factor (NOP4) (3):
GWHGAORA020090, GWHGAORA020068, GWHGAORA050522

Protein biosynthesis > ribosome biogenesis > large ribosomal subunit (LSU) > LSU processome > pre-60S ribosomal subunit nuclear assembly > assembly factor (NSA1) (2):
- GWHGAORA006993
- GWHGAORA048798

Protein biosynthesis > ribosome biogenesis > large ribosomal subunit (LSU) > LSU processome > pre-60S ribosomal subunit nuclear assembly > assembly factor (RPF1) (3):
GWHGAORA017469 GWHGAORA053723 GWHGAORA053761

Protein biosynthesis > ribosome biogenesis > large ribosomal subunit (LSU) > LSU processome > pre-60S ribosomal subunit nuclear assembly > assembly factor (EBP2) (4):
- GWHGAORA007152
- GWHGAORA007163
- GWHGAORA048629
- GWHGAORA048639

Protein biosynthesis > ribosome biogenesis > large ribosomal subunit (LSU) > LSU processome > pre-60S ribosomal subunit nuclear assembly > assembly factor (NOP16) (1):
GWHGAORA037681

Protein biosynthesis > ribosome biogenesis > large ribosomal subunit (LSU) > LSU processome > pre-60S ribosomal subunit nuclear assembly > assembly factor (NOP15) (2):
- GWHGAORA058290
- GWHGAORA015265

Protein biosynthesis > ribosome biogenesis > large ribosomal subunit (LSU) > LSU processome > pre-60S ribosomal subunit nuclear assembly > assembly factor (SMO4) (2):
- GWHGAORA004580
- GWHGAORA039436

Protein biosynthesis > ribosome biogenesis > large ribosomal subunit (LSU) > LSU processome > pre-60S ribosomal subunit nuclear assembly > regulatory GTPase (NUG1/NSN1) (5):
GWHGAORA018770, GWHGAORA019676, GWHGAORA050879, GWHGAORA051849, GWHGAORA051865
